EMBL GEMs Sphingomonas wittichii RW1, a genome-scale metabolic model of Sphingomonas wittichii RW1: subsystems with one or two reactions
The model file names no subsystems; reactions are grouped by the subsystem or pathway that their identifiers have in BiGG, VMH, KEGG or MetaCyc, so a group may be only a fragment of its pathway.

Benzoate degradation
- CoA + 3-Oxoadipyl-CoA → Acetyl-CoA + Succinyl-CoA in the cytosol. 3-oxoadipyl-CoA thiolase (EC 2.3.1.174), encoded by WP_011950853.1 or WP_011951480.1 or WP_011951599.1 or WP_012050514.1.

Urea cycle and metabolism of amino groups
- 4-Aminobutanal + H2O + NADP+ → 4-Aminobutanoate + 2 H+ + NADPH in the cytosol. 4-Aminobutyraldehyde:NAD+ oxidoreductase (EC 1.2.1.3), encoded by WP_011951550.1.

Pyruvate Met
- Acetyl phosphate + H2O → Acetate + H+ + Phosphate in the cytosol. Acylphosphatase (2) (EC 3.6.1.7), encoded by WP_012050944.1.

Nucleotides
- DAMP + DATP ⇌ 2 DADP in the cytosol. Adenylate kinase (d form), encoded by WP_011952175.1.
- ATP + H+ + Sulfate → Adenosine 5'-phosphosulfate + Diphosphate in the cytosol. Sulfate adenylyltransferase (EC 2.7.7.4), encoded by WP_012049531.1 and WP_012049532.1.

Coenzymes and prosthetic groups
- 5-amino-1-(5-phospho-D-ribosyl)imidazole + H2O → 4-Amino-5-hydroxymethyl-2-methylpyrimidine + Glycolaldehyde + 0.5 O2 + Phosphate in the cytosol. 4 amino 5 hydroxymethyl 2 methylpyrimidine synthetase, encoded by WP_012049393.1.

Purine metabolism (De novo)
- 5-amino-1-(5-phospho-D-ribosyl)imidazole + ATP + CO2 + H2O → 5-amino-1-(5-phospho-D-ribosyl)imidazole-4-carboxylate + ADP + 2 H+ + Phosphate in the cytosol. Phosphoribosylaminoimidazole carboxylase  ATP dependent, encoded by WP_012049324.1 and WP_012049325.1.

TCA cycle
- NAD+ + Dihydrolipoamide → H+ + NADH + Lipoamide in the cytosol. Pyruvate dehydrogenase (dihydrolipoamide dehydrogenase) reversible (EC 1.8.1.4), encoded by WP_011952139.1 or WP_011952677.1.
- 2-Oxoglutarate + H+ + Lipoamide ⇌ CO2 + S Succinyldihydrolipoamide in the cytosol. Oxoglutarate dehydrogenase (lipoamide) (EC 1.2.4.2), encoded by WP_011952141.1.

Amino Acid Metabolism
- L-Alanine + H2O + NAD+ → H+ + NADH + Ammonium + Pyruvate in the cytosol. L-alanine dehydrogenase (EC 1.4.1.1), encoded by WP_011952900.1.
- N2-Acetyl-L-ornithine + L-Glutamate ⇌ N-Acetyl-L-glutamate + Ornithine in the cytosol. Ornithine transacetylase (EC 2.3.1.35), encoded by WP_012048893.1 or WP_049771247.1.

Glycerolipid metabolism
- D-Glyceraldehyde + H+ + NADPH → Glycerol + NADP+ in the cytosol. Alcohol dehydrogenase  glycerol  NADP (EC 1.1.1.72), encoded by WP_012050558.1.
- D-Glyceraldehyde + H2O + NAD+ → (R)-Glycerate + 2 H+ + NADH in the cytosol. D-Glyceraldehyde dehydrogenase (EC 1.2.1.3), encoded by WP_011951550.1 or WP_011951579.1.

Redox Metabolism
- Formaldehyde + H2O + NAD+ → Formate + 2 H+ + NADH in the cytosol. Aldehyde dehydrogenase  formaldehyde  NAD (EC 1.2.1.46), encoded by WP_011951579.1 or WP_011952818.1 or WP_041379080.1.

Alternate Carbon and Nitrogen source, Amines and Polyamines Metabolism
- Betaine aldehyde + H2O + NADP+ → Glycine betaine + 2 H+ + NADPH in the cytosol. Betaine-aldehyde dehydrogenase (EC 1.2.1.8), encoded by WP_011952817.1.
- H2O + Choline sulfate → Choline + H+ + Sulfate in the cytosol. CHOLINE-SULFATASE-RXN (EC 3.1.6.6), encoded by WP_012048728.1.

Butanoate metabolism
- NAD+ + R R 2 3 Butanediol ⇌ H+ + NADH + R Acetoin in the cytosol. R R  butanediol dehydrogenase (EC 1.1.1.4), encoded by WP_012049490.1.
- CO2 + H2O ⇌ H+ + Bicarbonate in the cytosol. HCO3 equilibration reaction (EC 4.2.1.1), encoded by WP_011951091.1 or WP_011953067.1 (can also be spontaneous).

Pyrimidine metabolism
- CTP + H+ + H2O → Ammonium + UTP in the cytosol. DCTP deaminase (EC 3.5.4.13), encoded by WP_012050233.1.
- ITP + Uridine → H+ + IDP + UMP in the cytosol. Uridine kinase (ITP:Uridine) (EC 2.7.1.48), no gene assigned.

Phenylacetyl-CoA pathway
- CoA + 2 H2O + 1,2-Dihydroxy-1,2-dihydrophenylacetyl-CoA → (3S)-3-Hydroxyadipyl-CoA + Acetyl-CoA + H+ + H2 in the cytosol. 1,2-Dihydroxy-1,2-dihydrophenylacetyl-CoA Hydratase/Isomerase/Ketothiolase complex, encoded by (WP_011950853.1 and WP_011951595.1 and WP_011951596.1) or (WP_011951595.1 and WP_011951596.1 and WP_011951599.1).

Riboflavin metabolism
- GTP + 3 H2O → Formate + 2 H+ + Diphosphate + 2 5 Diamino 6 hydroxy 4 5 phosphoribosylamino pyrimidine in the cytosol. GTP cyclohydrolase II, encoded by WP_012048660.1 or WP_012049955.1 or WP_012049973.1.
- H+ + H2O + 2 5 Diamino 6 hydroxy 4 5 phosphoribosylamino pyrimidine → 5-Amino-6-(5'-phosphoribosylamino)uracil + Ammonium in the cytosol. Diaminohydroxyphosphoribosylaminopyrimidine deaminase, encoded by WP_012048658.1.

Photosynthesis
- H+ + NADP+ + 2 Reduced ferredoxin ⇌ NADPH + 2 Oxidized ferredoxin in the cytosol. Ferredoxin---NADP+ reductase (EC 1.18.1.2), no gene assigned.

Membrane Metabolism
- 5 L Glutamyl L alanine → L-Alanine + 5-Oxoproline in the cytosol. GGLUCT2, no gene assigned.

Galactose metabolism
- H2O + Tryptophanyl-beta-D-glucuronide → D-Glucuronate + H+ + L-Tryptophan in the cytosol. Beta-glucuronidase (tryptophanyl), no gene assigned.
- L-Tryptophan + UDP-D-glucuronate ⇌ UDP + Tryptophanyl-beta-D-glucuronide in the cytosol. Glucuronosyltransferase (tryptophanyl), no gene assigned.

Glyoxylate Metabolism
- ATP + (R)-Glycerate → 3-Phospho-D-glycerate + ADP + H+ in the cytosol. Glycerate kinase (EC 2.7.1.31), encoded by WP_041379189.1.

Calvin cycle/Pentose phosphate pathway
- (R)-S-Lactoylglutathione ⇌ Reduced glutathione + Methylglyoxal in the cytosol. Glyoxalase I; Ni-dependent (EC 4.4.1.5), encoded by WP_011952828.1.

Glutathione metabolism
- 2 Reduced glutathione + Hydrogen peroxide → Oxidized glutathione + 2 H2O in the cytosol. Glutathione peridoxase (EC 1.11.1.9), encoded by WP_011952043.1 or WP_012050259.1.
- ATP + 2 H2O + 5-Oxoproline → ADP + L-Glutamate + H+ + Phosphate in the cytosol. 5-Oxoproline amidohydrolase (ATP-hydrolysing) (ir) (EC 3.5.2.9), encoded by WP_011951324.1 or WP_012050521.1.

Terpenoid backbone biosynthesis
- Hydroxymethylglutaryl CoA → Acetoacetate + Acetyl-CoA in the cytosol. Hydroxymethylglutaryl-CoA lyase (EC 4.1.3.4), encoded by WP_012048533.1.

Anaplerotic Pathway
- Menaquinol 8 + 2 Pyruvate + Dihydrolipoyl carrier protein LarG ⇌ 2 D-Lactate + Menaquinone 8 + Lipoyl carrier protein LarG in the cytosol. Lactate dehydrogenase, no gene assigned.

Laminarine Metabolism
- 14 H2O + Laminarin (n=30 repeat units, beta -1,3 glc) → 15 Laminaribiose in the extracellular space. Laminarinase (extracellular), encoded by WP_012050707.1.

Inositol phosphate metabolism
- D-Glucose 6-phosphate → 1D-myo-Inositol 1-phosphate in the cytosol. Myo Inositol 1 phosphate synthase (EC 5.5.1.4), encoded by WP_011951079.1.

1 2 Propanediol Catabolism
- CoA + NAD+ + Propanal ⇌ H+ + NADH + Propanoyl-CoA in the cytosol. Methylmalonate-semialdehyde dehydrogenase (propanol) (EC 1.2.1.87), encoded by WP_041379509.1.

Inositol Metabolism
- CoA + Malonate semialdehyde + NAD+ → Acetyl-CoA + CO2 + NADH in the cytosol. Methylmalonate-semialdehyde dehydrogenase (malonic semialdehyde) (EC 1.2.1.27), encoded by WP_011952495.1 or WP_012050316.1 or WP_041379509.1.

NAD Metabolism
- ATP + Deamino-NAD+ + L-Glutamine + H2O → AMP + L-Glutamate + H+ + NAD+ + Diphosphate in the cytosol. Nicotinate-mononucleotide adenylyltransferase (EC 6.3.5.1), encoded by WP_012048806.1.
- H2O + NMN → Phosphate + N Ribosylnicotinamide C11H15N2O5 in the cytosol. Nicotinamide ribonucleotide phosphohydrolase (EC 3.1.3.5), no gene assigned.

Nicotinate and nicotinamide metabolism
- H+ + Nicotinate + 5-Phospho-alpha-D-ribose 1-diphosphate → Nicotinate D-ribonucleotide + Diphosphate in the cytosol. NAPRTase (EC 2.4.2.11), no gene assigned.

Other
- H+ + Ammonia ⇌ Ammonium in the cytosol. Ammomnium proton dissociation, spontaneous (no gene).

Biomass and maintenance functions
- ATP + H2O → ADP + H+ + Phosphate in the cytosol. Nucleoside-triphosphatase (ATP) (EC 3.6.4.9), encoded by WP_011952093.1 or WP_012050683.1.
- ATP + H2O → ADP + H+ + Phosphate in the cytosol. ATP maintenance requirement (EC 3.6.1.15, 3.6.1.3, 3.6.1.5), spontaneous (no gene).

Nitrite metabolism
- Nitrate + Reduced thioredoxin → H2O + Nitrite + Oxidized thioredoxin in the cytosol. NTRARz, encoded by WP_012049772.1.

Gluconeogenesis
- H+ + Pyruvate + Lipoamide → CO2 + S-Acetyldihydrolipoamide in the cytosol. Pyruvate dehydrogenase (lipoamide) (EC 1.2.4.1), encoded by WP_011951883.1.
- CoA + S-Acetyldihydrolipoamide ⇌ Acetyl-CoA + Dihydrolipoamide in the cytosol. Pyruvate dehydrogenase (dihydrolipoamide) reversible (EC 2.3.1.12), no gene assigned.

Phenylalanine metabolism
- H2 + O2 + Phenylacetyl-CoA → 1,2-Dihydroxy-1,2-dihydrophenylacetyl-CoA in the cytosol. Phenylacetyl-CoA oxygenase/reductase, encoded by WP_011951600.1 and WP_011951601.1 and WP_011951602.1 and WP_011951603.1 and WP_011951604.1.

Fatty Acid Metabolism
- H2O + Phosphatidylethanolamine (dihexadecanoyl, n-C16:0) → 2-Acyl-sn-glycero-3-phosphoethanolamine (n-C16:0) + H+ + Hexadecanoate (n-C16:0) in the cytosol. PLIPA1E160 (EC 3.1.1.32), no gene assigned.
- H2O + Phosphatidylethanolamine (dioctadecanoyl, n-C18:0) → 2-Acyl-sn-glycero-3-phosphoethanolamine (n-C18:0) + H+ + Octadecanoate (n-C18:0) in the cytosol. PLIPA1E180 (EC 3.1.1.32), no gene assigned.

Respiration
- ATP + Diphosphate → ADP + Inorganic triphosphate in the cytosol. Polyphosphate kinase, encoded by WP_011950890.1 or WP_011950897.1.
- ATP + Phosphate → ADP + Diphosphate in the cytosol. Polyphosphate kinase, encoded by WP_011950897.1.

Vitamin B6 metabolism
- O2 + Pyridoxine → Hydrogen peroxide + Pyridoxal in the cytosol. Pyridoxine oxidase (EC 1.4.3.5), encoded by WP_012050927.1.

Pyridoxine Metabolism
- 2 Hydrogen peroxide + Pyridoxamine → 2 H2O + Ammonium + 0.5 O2 + Pyridoxal in the cytosol. Pyridoxal oxidase (EC 1.4.3.5), encoded by WP_012050927.1.

Pentose and glucuronate interconversions
- H+ [extracellular space] + Ribitol [extracellular space] → H+ [cytosol] + Ribitol [cytosol]. Ribitol transport in via proton symporter, no gene assigned.
- NAD+ + Ribitol ⇌ H+ + NADH + D-Ribulose in the cytosol. Ribitol dehydrogenase (EC 1.1.1.56), encoded by WP_011950573.1.

Secondary transporters
- H+ [extracellular space] + D-Sorbitol [extracellular space] → H+ [cytosol] + D-Sorbitol [cytosol]. D sorbitol transport in via proton symport, no gene assigned.

Cofactor Metabolism
- Fe2+ + Sirohydrochlorin 2 → 2 H+ + Siroheme in the cytosol. SHCHF2, encoded by WP_011951419.1.

Oxidoreduction of electron transfer metabolites
- H+ + NADPH + Succinyl-CoA ⇌ CoA + NADP+ + Succinic semialdehyde in the cytosol. Succinyl-coA reductase (NADPH) (EC 1.2.1.76), encoded by WP_011952409.1.

Cofactor and Prosthetic Group Metabolism
- Hydrogen peroxide + Reduced thioredoxin → 2 H2O + Oxidized thioredoxin in the cytosol. Hydrogen peroxide reductase (thioredoxin) (EC 1.11.1.16), encoded by WP_011952043.1 or (WP_012048890.1 and WP_012050104.1) or (WP_012049926.1 and WP_012050104.1).

Tryptophan metabolism
- 2-Oxoglutarate + L-Tryptophan ⇌ L-Glutamate + Indolepyruvate in the cytosol. Tryptophan transaminase (EC 2.6.1.27), encoded by WP_012048908.1 or WP_012050350.1.